Organism: Oropetium thomaeum
Source: MapMan bin assignment (PLAZA 5.0)

Protein (3):
Ot_Chr1_g24938, Ot_Chr3_g13018, Ot_Chr5_g05061

CCM maturation system (12):
Ot_Un5_gn41036, Ot_Un163_gn40350, Ot_Chr1_g22026, Ot_Chr1_gn31195, Ot_Un165_gn40458, Ot_Un162_gn40333, Ot_Un165_gn40460, Ot_Un164_gn40394, Ot_Chr5_g05172, Ot_Un8_gn41147, Ot_Un161_gn40307, Ot_Chr5_gn35942

MapMan bin: Cellular respiration > oxidative phosphorylation > cytochrome c
Identifier: 2.4.4
Parent bin: Cellular respiration > oxidative phosphorylation
Child terms with annotated genes: Cellular respiration > oxidative phosphorylation > cytochrome c > cytochrome c protein (3); Cellular respiration > oxidative phosphorylation > cytochrome c > CCM cytochrome c maturation system (system I) (12)
